Organism: Setaria italica
Source: MapMan bin assignment (PLAZA 5.0)

Genes assigned to this bin (2):
- Seita.6G133000
- Seita.4G055200

MapMan bin: Protein modification > glycosylation > O-linked glycosylation > hydroxyproline O-linked glycosylation > hydroxyproline-O-galactosyltransferase (HPGT)
Identifier: 18.1.2.1.2
Parent bin: Protein modification > glycosylation > O-linked glycosylation > hydroxyproline O-linked glycosylation
